Menaquinone biosynthesis in Pieris macdunnoughi

Class: Quinol/quinone metabolism. Proteins placed by automatic annotation (unreviewed entries).

Other members. Genes: PMACD_LOCUS9460 (A0A821TPP4)
